Organism: Arabidopsis thaliana
Source: MapMan bin assignment (MapMan store resource 532)

Genes assigned to this bin (32):
- AIRP2 (RING/U-box superfamily protein)
- AT1G13195 (RING/U-box superfamily protein)
- AT1G19310 (RING/U-box superfamily protein)
- AT1G24440 (RING/U-box superfamily protein)
- AT1G67800 (Copine (Calcium-dependent phospholipid-binding protein) family)
- AT1G69330 (RING/U-box superfamily protein)
- AT1G74370 (RING/U-box superfamily protein)
- AT1G74990 (RING/U-box superfamily protein)
- AT2G23780 (RING/U-box superfamily protein)
- AT2G42030 (RING/U-box superfamily protein)
- AT2G44410 (RING/U-box superfamily protein)
- AT3G29270 (RING/U-box superfamily protein)
- AT3G47160 (RING/U-box superfamily protein)
- AT3G58030 (RING/U-box superfamily protein)
- AT5G58787 (RING/U-box superfamily protein)
- DAL1 (E3 Ubiquitin ligase family protein)
- HUB1 (histone mono-ubiquitination 1)
- HUB2 (histone mono-ubiquitination 2)
- RGLG1 (RING domain ligase1)
- RGLG2 (RING domain ligase2)
- RGLG3 (Copine (Calcium-dependent phospholipid-binding protein) family)
- RGLG4 (Ca(2)-dependent phospholipid-binding protein (Copine) family)
- RMA1 (RING membrane-anchor 1)
- RMA2 (RING membrane-anchor 2)
- RMA3 (RING membrane-anchor 3)
- SPL2
- XBAT31 (uncharacterized protein)
- XBAT32 (uncharacterized protein)
- XBAT33 (uncharacterized protein)
- XBAT34 (uncharacterized protein)
- XBAT35 (uncharacterized protein)
- ZCF61 (E3 Ubiquitin ligase family protein)

MapMan bin: Protein homeostasis > ubiquitin-proteasome system > ubiquitin-fold protein conjugation > ubiquitin conjugation (ubiquitylation) > ubiquitin-ligase E3 activities > RING-domain E3 ligase activities > RING-HC-class E3 ligase
Identifier: 19.2.2.1.4.3.2
Parent bin: Protein homeostasis > ubiquitin-proteasome system > ubiquitin-fold protein conjugation > ubiquitin conjugation (ubiquitylation) > ubiquitin-ligase E3 activities > RING-domain E3 ligase activities
